Molybdopterin biosynthesis in Myroides profundi D25

Genome GCF_000833025.1 (Bacteroidota); 1 of 12 orthologous groups present.

- ThiF, Molybdopterin biosynthesis adenylyltransferase (COG0476; EC 2.7.7.80): MPR_RS16690 (WP_041894538.1, 240 aa)
Not found in this genome: ModA (COG0725), ModB (COG4149), ModC (COG4148), MoaA (COG2896), MoaC (COG0315), MoaE (COG0314), MoaD (COG1977), MobA (COG0746), MobB (COG1763), MoeA (COG0303), MoaB (COG0521)
